A KEGG organism pathway
Organism: Niallia circulans (Prokaryotes > Bacteria > Bacilli > Niallia)
The steps and any description are KEGG's general ones. This genome's genes are matched to them by orthology.

Reaction sequence 1 (genes listed for only part of it):
1. Triacylglycerol => 1,2-Diacyl-sn-glycerol. Triacylglycerol + H2O <=> 1,2-Diacyl-sn-glycerol + Fatty acid (R02250, EC 3.1.1.3). Catalysed by triacylglycerol lipase: C2I06_04355.
2. 1,2-Diacyl-sn-glycerol => 1-Acylglycerol. 1,2-Diacyl-sn-glycerol + H2O <=> 1-Acylglycerol + Fatty acid (R02687, EC 3.1.1.3). Catalysed by triacylglycerol lipase: C2I06_04355.
3. 1-Acylglycerol => Glycerol. Reaction R01351. No gene is listed for this step.

Further reactions:
* 1-Acyl-sn-glycerol 3-phosphate => Phosphatidate. Phosphatidate + CoA <=> 1-Acyl-sn-glycerol 3-phosphate + Acyl-CoA (R02241, EC 2.3.1.51). Catalysed by 1-acyl-sn-glycerol-3-phosphate acyltransferase: C2I06_06625.
* Glycerol => sn-Glycerol 3-phosphate. ATP + Glycerol <=> ADP + sn-Glycerol 3-phosphate (R00847, EC 2.7.1.30). Catalysed by glycerol kinase: glpK (C2I06_07500).
* Acyl phosphate + sn-Glycerol 3-phosphate => 1-Acyl-sn-glycerol 3-phosphate. Acyl phosphate + sn-Glycerol 3-phosphate <=> 1-Acyl-sn-glycerol 3-phosphate + Orthophosphate (R12241, EC 2.3.1.275). Catalysed by acyl phosphate:glycerol-3-phosphate acyltransferase: plsY (C2I06_21845), C2I06_05740.
* 1,2-Diacyl-sn-glycerol => Phosphatidate. ATP + 1,2-Diacyl-sn-glycerol <=> ADP + Phosphatidate (R02240, EC 2.7.1.107). Catalysed by diacylglycerol kinase (ATP): C2I06_21875.
* Diglucosyldiacylglycerol => Glycerophosphoglycoglycerolipid. Phosphatidylglycerol + Diglucosyldiacylglycerol <=> 1,2-Diacyl-sn-glycerol + Glycerophosphoglycoglycerolipid (R05081, EC 2.7.8.20). Catalysed by lipoteichoic acid synthase: C2I06_05555, C2I06_09710.
* Digalactosyl-diacylglycerol => 1,2-Diacyl-3-beta-D-galactosyl-sn-glycerol. Digalactosyl-diacylglycerol + H2O <=> 1,2-Diacyl-3-beta-D-galactosyl-sn-glycerol + D-Galactose (R04470, EC 3.2.1.22). Catalysed by alpha-galactosidase: C2I06_16200; alpha-galactosidase: C2I06_14825.
* alpha-Kojibiosyldiacylglycerol => Glycerophosphoglycoglycerolipid. Phosphatidylglycerol + alpha-Kojibiosyldiacylglycerol <=> 1,2-Diacyl-sn-glycerol + Glycerophosphoglycoglycerolipid (R10849, EC 2.7.8.20). Catalysed by lipoteichoic acid synthase: C2I06_05555, C2I06_09710.
* D-Glyceraldehyde <=> D-Glycerate. D-Glyceraldehyde + NAD+ + H2O <=> D-Glycerate + NADH + H+ (R01752, EC 1.2.1.3). Catalysed by aldehyde dehydrogenase (NAD+): C2I06_15310, C2I06_02080, C2I06_13085.
* D-Glycerate => 2-Phospho-D-glycerate. D-Glycerate + ATP <=> 2-Phospho-D-glycerate + ADP (R08572, EC 2.7.1.165). Catalysed by glycerate 2-kinase: C2I06_14755.
* Acyl-[acyl-carrier protein] => Acyl phosphate. Acyl-[acyl-carrier protein] + Orthophosphate <=> Acyl phosphate + Acyl-carrier protein (R12240, EC 2.3.1.274). Catalysed by phosphate acyltransferase: C2I06_03275.

Name of this pathway: Glycerolipid metabolism - Niallia circulans
KEGG pathway bcir00561
Class: Metabolism > Lipid metabolism
